Organism: Streptomyces griseoluteus. Proteins placed by automatic annotation (unreviewed entries).

Member: D-alanine--D-alanine ligase (EC 6.3.2.4). Genes: ddl (E5082_04705, A0A4Z1DV25)
  2 D-alanine + ATP = D-alanyl-D-alanine + ADP + phosphate + H(+) [RHEA:11224]
Member: UDP-N-acetylmuramate dehydrogenase (EC 1.3.1.98). Genes: murB (E5082_00750, A0A4Z1DNF5)
  UDP-N-acetyl-alpha-D-muramate + NADP(+) = UDP-N-acetyl-3-O-(1-carboxyvinyl)-alpha-D-glucosamine + NADPH + H(+) [RHEA:12248]
Member: UDP-N-acetylmuramoyl-L-alanine--D-glutamate ligase (EC 6.3.2.9). Genes: murD (E5082_07380, A0A4Z1DPC1)
  UDP-N-acetyl-alpha-D-muramoyl-L-alanine + D-glutamate + ATP = UDP-N-acetyl-alpha-D-muramoyl-L-alanyl-D-glutamate + ADP + phosphate + H(+) [RHEA:16429]
Member: UDP-N-acetylglucosamine 1-carboxyvinyltransferase (EC 2.5.1.7). Genes: murA (E5082_25510, A0A4Z1D5Z3)
  phosphoenolpyruvate + UDP-N-acetyl-alpha-D-glucosamine = UDP-N-acetyl-3-O-(1-carboxyvinyl)-alpha-D-glucosamine + phosphate [RHEA:18681]
Member: UDP-N-acetylmuramate--L-alanine ligase (EC 6.3.2.8). Genes: murC (E5082_18575, A0A4Z1DGL8)
  UDP-N-acetyl-alpha-D-muramate + L-alanine + ATP = UDP-N-acetyl-alpha-D-muramoyl-L-alanine + ADP + phosphate + H(+) [RHEA:23372]
Member: UDP-N-acetylmuramoyl-L-alanyl-D-glutamate--2,6-diaminopimelate ligase (EC 6.3.2.13). Genes: murE (E5082_07365, A0A4Z1DRN2)
  UDP-N-acetyl-alpha-D-muramoyl-L-alanyl-D-glutamate + meso-2,6-diaminopimelate + ATP = UDP-N-acetyl-alpha-D-muramoyl-L-alanyl-gamma-D-glutamyl-meso-2,6-diaminopimelate + ADP + phosphate + H(+) [RHEA:23676]
Member: UDP-N-acetylmuramoyl-tripeptide--D-alanyl-D-alanine ligase (EC 6.3.2.10). Genes: murF (E5082_07370, A0A4Z1DQ79)
  D-alanyl-D-alanine + UDP-N-acetyl-alpha-D-muramoyl-L-alanyl-gamma-D-glutamyl-meso-2,6-diaminopimelate + ATP = UDP-N-acetyl-alpha-D-muramoyl-L-alanyl-gamma-D-glutamyl-meso-2,6-diaminopimeloyl-D-alanyl-D-alanine + ADP + phosphate + H(+) [RHEA:28374]
Member: phospho-N-acetylmuramoyl-pentapeptide-transferase (EC 2.7.8.13). Genes: mraY (E5082_07375, A0A4Z1DPW8)
  UDP-N-acetyl-alpha-D-muramoyl-L-alanyl-gamma-D-glutamyl-meso-2,6-diaminopimeloyl-D-alanyl-D-alanine + di-trans,octa-cis-undecaprenyl phosphate = di-trans,octa-cis-undecaprenyl diphospho-N-acetyl-alpha-D-muramoyl-L-alanyl-D-glutamyl-meso-2,6-diaminopimeloyl-D-alanyl-D-alanine + UMP [RHEA:28386]
Member: undecaprenyldiphospho-muramoylpentapeptide beta-N-acetylglucosaminyltransferase (EC 2.4.1.227). Genes: murG (E5082_07390, A0A4Z1DM91)
  di-trans,octa-cis-undecaprenyl diphospho-N-acetyl-alpha-D-muramoyl-L-alanyl-D-glutamyl-meso-2,6-diaminopimeloyl-D-alanyl-D-alanine + UDP-N-acetyl-alpha-D-glucosamine = di-trans,octa-cis-undecaprenyl diphospho-[N-acetyl-alpha-D-glucosaminyl-(1->4)]-N-acetyl-alpha-D-muramoyl-L-alanyl-D-glutamyl-meso-2,6-diaminopimeloyl-D-alanyl-D-alanine + UDP + H(+) [RHEA:31227]
Member: lipid II isoglutaminyl synthase (glutamine-hydrolyzing) (EC 6.3.5.13); glutaminase (EC 3.5.1.2). Genes: gatD (E5082_11160, A0A4Z1DQ23)
  beta-D-GlcNAc-(1->4)-Mur2Ac(oyl-L-Ala-gamma-D-Glu-L-Lys-D-Ala-D-Ala)-di-trans,octa-cis-undecaprenyl diphosphate + L-glutamine + ATP + H2O = beta-D-GlcNAc-(1->4)-Mur2Ac(oyl-L-Ala-D-isoglutaminyl-L-Lys-D-Ala-D-Ala)-di-trans,octa-cis-undecaprenyl diphosphate + L-glutamate + ADP + phosphate + H(+) [RHEA:57928]
  L-glutamine + H2O = L-glutamate + NH4(+) [RHEA:15889]
Member: lipid II isoglutaminyl synthase (glutamine-hydrolyzing) (EC 6.3.5.13). Genes: murT (E5082_11155, A0A4Z1DM41)
  beta-D-GlcNAc-(1->4)-Mur2Ac(oyl-L-Ala-gamma-D-Glu-L-Lys-D-Ala-D-Ala)-di-trans,octa-cis-undecaprenyl diphosphate + L-glutamine + ATP + H2O = beta-D-GlcNAc-(1->4)-Mur2Ac(oyl-L-Ala-D-isoglutaminyl-L-Lys-D-Ala-D-Ala)-di-trans,octa-cis-undecaprenyl diphosphate + L-glutamate + ADP + phosphate + H(+) [RHEA:57928]
  beta-D-GlcNAc-(1->4)-Mur2Ac(oyl-L-Ala-gamma-D-O-P-Glu-L-Lys-D-Ala-D-Ala)-di-trans,octa-cis-undecaprenyl diphosphate + NH4(+) = beta-D-GlcNAc-(1->4)-Mur2Ac(oyl-L-Ala-D-isoglutaminyl-L-Lys-D-Ala-D-Ala)-di-trans,octa-cis-undecaprenyl diphosphate + phosphate + H(+) [RHEA:57932]
  beta-D-GlcNAc-(1->4)-Mur2Ac(oyl-L-Ala-gamma-D-Glu-L-Lys-D-Ala-D-Ala)-di-trans,octa-cis-undecaprenyl diphosphate + ATP = beta-D-GlcNAc-(1->4)-Mur2Ac(oyl-L-Ala-gamma-D-O-P-Glu-L-Lys-D-Ala-D-Ala)-di-trans,octa-cis-undecaprenyl diphosphate + ADP [RHEA:59488]
Other members. Genes: E5082_23685 (A0A4Z1D9W9), E5082_07055 (A0A4Z1DM45), E5082_01995 (A0A4Z1DPF0), E5082_04055 (A0A4Z1DQ35), E5082_04050 (A0A4Z1DQC6), E5082_01690 (A0A4Z1DQG6)

Pathway: peptidoglycan biosynthesis (cell wall biogenesis) in Streptomyces griseoluteus.
